Carbohydrate-active enzymes of one genome, by CAZy family (locus or protein name [GenBank protein]).
Glycoside Hydrolases (GH) in 11 proteins; GlycosylTransferases (GT) in 28 proteins

GH1 (2): H9L13_04510 [QNN68153.1]; H9L13_02230 [QNN67773.1]
GH3 (1): H9L13_11980 (NagZ) [QNN68661.1]
GH23 (2): H9L13_07805 [QNN66614.1]; H9L13_08430 [QNN66710.1]
GH43 (3): H9L13_04520 (fragment) [QNN68155.1]; H9L13_10550 [QNN67064.1]; H9L13_04515 (fragment) [QNN68154.1]
GH102 (1): H9L13_09020 [QNN66803.1]
GH103 (1): H9L13_08035 [QNN66647.1]
GH171 (1): H9L13_07475 [QNN66553.1]
GT2 (8): H9L13_00950 [QNN67564.1]; H9L13_06530 [QNN66389.1]; H9L13_10955 [QNN67134.1]; H9L13_06535 [QNN66390.1]; H9L13_07050 [QNN66484.1]; H9L13_10960 [QNN68646.1]; H9L13_00975 [QNN67568.1]; H9L13_10945 [QNN67132.1]
GT4 (8): H9L13_06450 [QNN66373.1]; H9L13_10940 [QNN67131.1]; H9L13_10920 [QNN67127.1]; H9L13_04530 [QNN68157.1]; H9L13_03600 [QNN68009.1]; H9L13_10405 [QNN67037.1]; H9L13_07110 [QNN66494.1]; H9L13_06525 [QNN66388.1]
GT12 (1): H9L13_11115 [QNN67163.1]
GT26 (1): H9L13_10965 (fragment) [QNN67135.1]
GT28 (1): H9L13_12060 (MurG) [QNN67322.1]
GT51 (3): H9L13_03655 [QNN68511.1]; H9L13_01575 [QNN67665.1]; H9L13_08225 (MtgA) [QNN66677.1]
GT119 (2): H9L13_06890 (RodA) [QNN66457.1]; H9L13_12065 [QNN67323.1]
GT122 (1): H9L13_06455 [QNN66374.1]
GTnc (3): H9L13_06485 [QNN66380.1]; H9L13_01025 [QNN67576.1]; H9L13_00985 (fragment) [QNN67570.1]

Together, these records describe Sphingomonas lutea KCTC 23642.